Tp57577_TGAC_v2_gene22433 targets
Trifolium pratense, PlantRegMap

Method: promoter motif matches that lie in conserved elements or pass the FunTFBS conservation filter

Targets with a functional binding site (FunTFBS) (22):
Tp57577_TGAC_v2_gene1025, Tp57577_TGAC_v2_gene4323, Tp57577_TGAC_v2_gene11508, Tp57577_TGAC_v2_gene27466, Tp57577_TGAC_v2_gene6838, Tp57577_TGAC_v2_gene2190, Tp57577_TGAC_v2_gene4941, Tp57577_TGAC_v2_gene16918, Tp57577_TGAC_v2_gene1932, Tp57577_TGAC_v2_gene20237, Tp57577_TGAC_v2_gene37501, Tp57577_TGAC_v2_gene15754, Tp57577_TGAC_v2_gene17085, Tp57577_TGAC_v2_gene38195, Tp57577_TGAC_v2_gene20778, Tp57577_TGAC_v2_gene33588, Tp57577_TGAC_v2_gene5747, Tp57577_TGAC_v2_gene20030, Tp57577_TGAC_v2_gene22869, Tp57577_TGAC_v2_gene14370, Tp57577_TGAC_v2_gene23737, Tp57577_TGAC_v2_gene32506

Targets with a motif in a conserved element (41):
Tp57577_TGAC_v2_gene11698 Tp57577_TGAC_v2_gene11784 Tp57577_TGAC_v2_gene12172 Tp57577_TGAC_v2_gene1280 Tp57577_TGAC_v2_gene13016 Tp57577_TGAC_v2_gene14732 Tp57577_TGAC_v2_gene15317 Tp57577_TGAC_v2_gene15326 Tp57577_TGAC_v2_gene15438 Tp57577_TGAC_v2_gene16775 Tp57577_TGAC_v2_gene17458 Tp57577_TGAC_v2_gene1747 Tp57577_TGAC_v2_gene18470 Tp57577_TGAC_v2_gene18861 Tp57577_TGAC_v2_gene1999 Tp57577_TGAC_v2_gene20011 Tp57577_TGAC_v2_gene2002 Tp57577_TGAC_v2_gene20943 Tp57577_TGAC_v2_gene21991 Tp57577_TGAC_v2_gene23278 Tp57577_TGAC_v2_gene25736 Tp57577_TGAC_v2_gene26342 Tp57577_TGAC_v2_gene27073 Tp57577_TGAC_v2_gene27732 Tp57577_TGAC_v2_gene28218
Tp57577_TGAC_v2_gene3115 Tp57577_TGAC_v2_gene32269 Tp57577_TGAC_v2_gene33956 Tp57577_TGAC_v2_gene34891 Tp57577_TGAC_v2_gene35265 Tp57577_TGAC_v2_gene35680 Tp57577_TGAC_v2_gene37024 Tp57577_TGAC_v2_gene37153 Tp57577_TGAC_v2_gene38884 Tp57577_TGAC_v2_gene4747 Tp57577_TGAC_v2_gene4927 Tp57577_TGAC_v2_gene5394 Tp57577_TGAC_v2_gene6235 Tp57577_TGAC_v2_gene6459 Tp57577_TGAC_v2_gene6708 Tp57577_TGAC_v2_gene8076
